Organism: Digitaria exilis
Source: MapMan bin assignment (PLAZA 5.0)

Genes assigned to this bin (5):
Dexi9B01G0043410, Dexi3A01G0030940, Dexi5A01G0039190, Dexi5B01G0038910, Dexi3B01G0032410

MapMan bin: Solute transport > carrier-mediated transport > DMT superfamily > glutathione transporter (CLT)
Identifier: 24.2.1.3
Parent bin: Solute transport > carrier-mediated transport > DMT superfamily
